Organism: Lactobacillus amylolyticus DSM 11664. Proteins placed by automatic annotation (unreviewed entries).

Sub-pathway: L-asparagine from L-aspartate (ammonia route)
Step 1 of 1: aspartate--ammonia ligase (EC 6.3.1.1). Genes: asnA (HMPREF0493_1052, D4YU41)
  L-aspartate + NH4(+) + ATP = L-asparagine + AMP + diphosphate + H(+) [RHEA:11372]

Pathway: L-asparagine biosynthesis (amino-acid biosynthesis) in Lactobacillus amylolyticus DSM 11664.
